Organism: Pseudomonas abietaniphila. Proteins placed by automatic annotation (unreviewed entries).

Member: glycerol-3-phosphate dehydrogenase [NAD(P)(+)] (EC 1.1.1.94); glycerol-3-phosphate dehydrogenase (NAD(+)) (EC 1.1.1.8). Genes: gpsA (SAMN05216605_107244, A0A1G8E5W9)
  sn-glycerol 3-phosphate + NAD(+) = dihydroxyacetone phosphate + NADH + H(+) [RHEA:11092]
  sn-glycerol 3-phosphate + NADP(+) = dihydroxyacetone phosphate + NADPH + H(+) [RHEA:11096]

Pathway: glycerophospholipid metabolism (membrane lipid metabolism) in Pseudomonas abietaniphila.
